Organism: Streptomyces apricus. Proteins placed by automatic annotation (unreviewed entries).

Sub-pathway: L-threonine from L-aspartate
Step 1 of 5: aspartate kinase (EC 2.7.2.4). Genes: FGF04_17905 (A0A5B0B2Z0)
  L-aspartate + ATP = 4-phospho-L-aspartate + ADP [RHEA:23776]
Step 2 of 5: aspartate-semialdehyde dehydrogenase (EC 1.2.1.11). Genes: asd (FGF04_26150, A0A5B0AQJ2), asd (FGF04_17900, A0A5B0B5B9)
  L-aspartate 4-semialdehyde + phosphate + NADP(+) = 4-phospho-L-aspartate + NADPH + H(+) [RHEA:24284]
Step 3 of 5: homoserine dehydrogenase (EC 1.1.1.3). Genes: FGF04_13390 (A0A5B0B5B8)
  L-homoserine + NAD(+) = L-aspartate 4-semialdehyde + NADH + H(+) [RHEA:15757]
  L-homoserine + NADP(+) = L-aspartate 4-semialdehyde + NADPH + H(+) [RHEA:15761]
Step 4 of 5: homoserine kinase (EC 2.7.1.39). Genes: thrB (FGF04_13380, A0A5B0AYM2)
  L-homoserine + ATP = O-phospho-L-homoserine + ADP + H(+) [RHEA:13985]
Step 5 of 5: threonine synthase (EC 4.2.3.1). Genes: FGF04_13385 (A0A5B0B0R4)
  O-phospho-L-homoserine + H2O = L-threonine + phosphate [RHEA:10840]

Pathway: L-threonine biosynthesis (amino-acid biosynthesis) in Streptomyces apricus.
